Pathway: Arginine and proline metabolism - Eggerthella guodeyinii
KEGG pathway egd00330
Organism: Eggerthella guodeyinii (Prokaryotes > Bacteria > Actinomycetota > Eggerthella)
Projected from a reference pathway through KEGG orthologs, so not all of it need apply to this organism.
Class: Metabolism > Amino acid metabolism

Proline biosynthesis, glutamate => proline (module M00015, complete in this genome)
1. L-Glutamate => L-Glutamyl 5-phosphate. ATP + L-Glutamate <=> ADP + L-Glutamyl 5-phosphate (R00239, EC 2.7.2.11). Catalysed by glutamate 5-kinase: proB (GS424_011435).
2. L-Glutamyl 5-phosphate => L-Glutamate 5-semialdehyde. L-Glutamate 5-semialdehyde + Orthophosphate + NADP+ <=> L-Glutamyl 5-phosphate + NADPH + H+ (R03313, EC 1.2.1.41). Catalysed by glutamate-5-semialdehyde dehydrogenase: GS424_011430.
3. L-Glutamate 5-semialdehyde <=> (S)-1-Pyrroline-5-carboxylate. L-Glutamate 5-semialdehyde <=> (S)-1-Pyrroline-5-carboxylate + H2O (R03314). Non-enzymatic.
4. (S)-1-Pyrroline-5-carboxylate <=> L-Proline. L-Proline + NADP+ <=> (S)-1-Pyrroline-5-carboxylate + NADPH + H+ (R01251, EC 1.5.1.2). Catalysed by pyrroline-5-carboxylate reductase: proC (GS424_012935).

Further reactions
* N4-Acetylaminobutanal => 4-Acetamidobutanoate. N4-Acetylaminobutanal + NAD+ + H2O <=> 4-Acetamidobutanoate + NADH + H+ (R05050, EC 1.2.1.3). Catalysed by aldehyde dehydrogenase (NAD+): GS424_010415, GS424_014250, GS424_015140.
* L-Arginine <=> Guanidinoacetate. L-Arginine + Glycine <=> L-Ornithine + Guanidinoacetate (R00565, EC 2.1.4.1). Catalysed by glycine amidinotransferase: GS424_000785, GS424_005950.
* (S)-1-Pyrroline-5-carboxylate <=> L-Proline. L-Proline + NAD+ <=> (S)-1-Pyrroline-5-carboxylate + NADH + H+ (R01248, EC 1.5.1.2). Catalysed by pyrroline-5-carboxylate reductase: proC.
* 4-Guanidinobutanamide => 4-Guanidinobutanoate. 4-Guanidinobutanamide + H2O <=> 4-Guanidinobutanoate + Ammonia (R03180, EC 3.5.1.4). Catalysed by amidase: GS424_016875, GS424_017175.
* 4-Aminobutanoate => 4-Guanidinobutanoate. L-Arginine + 4-Aminobutanoate <=> L-Ornithine + 4-Guanidinobutanoate (R01989, EC 2.1.4.1). Catalysed by glycine amidinotransferase: GS424_000785, GS424_005950.
* Agmatine => N-Carbamoylputrescine. Agmatine + H2O <=> N-Carbamoylputrescine + Ammonia (R01416, EC 3.5.3.12). Catalysed by agmatine deiminase: GS424_001445, aguA (GS424_004670), GS424_009285, aguA (GS424_013650), aguA (GS424_013715), GS424_016210, GS424_016465.
* 4-Aminobutyraldehyde => 4-Aminobutanoate. 4-Aminobutyraldehyde + NADP+ + H2O <=> 4-Aminobutanoate + NADPH + H+ (R01986, EC 1.2.1.3). Catalysed by aldehyde dehydrogenase (NAD+): GS424_010415, GS424_014250, GS424_015140.
* 4-Aminobutyraldehyde => 4-Aminobutanoate. 4-Aminobutyraldehyde + NAD+ + H2O <=> 4-Aminobutanoate + NADH + H+ (R02549, EC 1.2.1.3). Catalysed by aldehyde dehydrogenase (NAD+): GS424_010415, GS424_014250, GS424_015140.
* Creatinine <=> Creatine. Creatinine + H2O <=> Creatine (R01884, EC 3.5.2.10). Catalysed by creatinine amidohydrolase: GS424_005935.
* L-1-Pyrroline-3-hydroxy-5-carboxylate => Hydroxyproline. Hydroxyproline + NAD+ <=> L-1-Pyrroline-3-hydroxy-5-carboxylate + NADH + H+ (R03291, EC 1.5.1.2). Catalysed by pyrroline-5-carboxylate reductase: proC.
* L-1-Pyrroline-3-hydroxy-5-carboxylate => Hydroxyproline. Hydroxyproline + NADP+ <=> L-1-Pyrroline-3-hydroxy-5-carboxylate + NADPH + H+ (R03293, EC 1.5.1.2). Catalysed by pyrroline-5-carboxylate reductase: proC.
* L-erythro-4-Hydroxyglutamate => (4R)-4-Hydroxy-2-oxoglutarate. L-erythro-4-Hydroxyglutamate + 2-Oxoglutarate <=> (4R)-4-Hydroxy-2-oxoglutarate + L-Glutamate (R05052, EC 2.6.1.1). Catalysed by aspartate aminotransferase: GS424_001015.
* Peptide => L-Proline. Peptide + H2O <=> L-Proline + Peptide (R00135, EC 3.4.11.5). Catalysed by proline iminopeptidase: GS424_005360.

Other genes on the map
* GS424_007915: hypothetical protein [K28013; EC 4.3.1.12]

Modules complete in this genome
* Proline biosynthesis, glutamate => proline (M00015)
